Protein homeostasis > ubiquitin-proteasome system > N-degron pathways > Pro/N-degron pathway > GID ubiquitination complex > component GID9
Beta vulgaris subsp. vulgaris, MapMan bin assignment (MapMan store resource 534)

Identifier: 19.2.1.3.1.9
Parent bin: Protein homeostasis > ubiquitin-proteasome system > N-degron pathways > Pro/N-degron pathway > GID ubiquitination complex

Genes assigned to this bin (1):
- bv2_036720_qqpj
